Organism: Candidatus Pantoea varia. Proteins placed by automatic annotation (unreviewed entries).

Sub-pathway: S-methyl-5-thio-alpha-D-ribose 1-phosphate from S-methyl-5'-thioadenosine (hydrolase route)
Step 1 of 2: adenosylhomocysteine nucleosidase (EC 3.2.2.9); methylthioadenosine nucleosidase (EC 3.2.2.16). Genes: mtnN (SAMN05428971_2672, A0A1I5DCK0)
  S-methyl-5'-thioadenosine + H2O = 5-(methylsulfanyl)-D-ribose + adenine [RHEA:13617]
  5'-deoxyadenosine + H2O = 5-deoxy-D-ribose + adenine [RHEA:29859]
  S-adenosyl-L-homocysteine + H2O = S-(5-deoxy-D-ribos-5-yl)-L-homocysteine + adenine [RHEA:17805]
Step 2 of 2: S-methyl-5-thioribose kinase (EC 2.7.1.100). Genes: mtnK (SAMN05428971_2159, A0A1I5ATH7)
  5-(methylsulfanyl)-D-ribose + ATP = 5-(methylsulfanyl)-alpha-D-ribose 1-phosphate + ADP + H(+) [RHEA:22312]

Sub-pathway: L-methionine from S-methyl-5-thio-alpha-D-ribose 1-phosphate
Step 1 of 6: S-methyl-5-thioribose-1-phosphate isomerase (EC 5.3.1.23). Genes: mtnA (SAMN05428971_2160, A0A1I5ATN2)
  5-(methylsulfanyl)-alpha-D-ribose 1-phosphate = 5-(methylsulfanyl)-D-ribulose 1-phosphate [RHEA:19989]
  5-deoxy-alpha-D-ribose 1-phosphate = 5-deoxy-D-ribulose 1-phosphate [RHEA:61296]
Step 2 of 6: methylthioribulose 1-phosphate dehydratase (EC 4.2.1.109). Genes: mtnB (SAMN05428971_2163, A0A1I5AUL7)
  5-(methylsulfanyl)-D-ribulose 1-phosphate = 5-methylsulfanyl-2,3-dioxopentyl phosphate + H2O [RHEA:15549]
Step 3 of 6: acireductone synthase (EC 3.1.3.77). Genes: mtnC (SAMN05428971_2162, A0A1I5ATW2)
  5-methylsulfanyl-2,3-dioxopentyl phosphate + H2O = 1,2-dihydroxy-5-(methylsulfanyl)pent-1-en-3-one + phosphate [RHEA:21700]
Step 5 of 6: acireductone dioxygenase (Ni(2+)-requiring) (EC 1.13.11.53); acireductone dioxygenase (Fe(2+)-requiring) (EC 1.13.11.54). Genes: mtnD (SAMN05428971_2161, A0A1I5ATG5)
  1,2-dihydroxy-5-(methylsulfanyl)pent-1-en-3-one + O2 = 3-(methylsulfanyl)propanoate + CO + formate + 2 H(+) [RHEA:14161]
  1,2-dihydroxy-5-(methylsulfanyl)pent-1-en-3-one + O2 = 4-methylsulfanyl-2-oxobutanoate + formate + 2 H(+) [RHEA:24504]

Pathway: L-methionine biosynthesis via salvage pathway (amino-acid biosynthesis) in Candidatus Pantoea varia.
